EMBL GEMs Bacillus alkalinitrilicus DSM 22532: Fatty Acid Metabolism
Organism: Bacillus alkalinitrilicus DSM 22532
4 reactions.
The model file names no subsystems; reactions are grouped by the subsystem or pathway that their identifiers have in BiGG, VMH, KEGG or MetaCyc, so a group may be only a fragment of its pathway.

- H2O + Phosphatidylethanolamine (dihexadecanoyl, n-C16:0) → 2-Acyl-sn-glycero-3-phosphoethanolamine (n-C16:0) + H+ + Hexadecanoate (n-C16:0) in the cytosol. PLIPA1E160 (EC 3.1.1.32), no gene assigned.
- 4 H+ + Hexadecanoate (n-C16:0) + Malonyl-CoA + 3 NADPH + O2 → CO2 + CoA + 3 H2O + 3 NADP+ + Octadecenoate (n-C18:1) in the cytosol. Fatty acid synthase  n C181, no gene assigned.
- H2O + Phosphatidylethanolamine (dioctadecanoyl, n-C18:0) → 2-Acyl-sn-glycero-3-phosphoethanolamine (n-C18:0) + H+ + Octadecanoate (n-C18:0) in the cytosol. PLIPA1E180 (EC 3.1.1.32), no gene assigned.
- 3 H+ + Malonyl-CoA + 2 NADPH + Octadecanoate (n-C18:0) → CO2 + CoA + H2O + 2 NADP+ + Arachidic acid in the cytosol. FAS200, no gene assigned.